Glycerophospholipid metabolism in Fervidobacterium ngatamarikiense

Class: Membrane lipid metabolism. Proteins placed by automatic annotation (unreviewed entries).

Member: glycerol-3-phosphate dehydrogenase [NAD(P)(+)] (EC 1.1.1.94); glycerol-3-phosphate dehydrogenase (NAD(+)) (EC 1.1.1.8). Genes: gpsA (JM64_09165, A0A172T4X3)
  sn-glycerol 3-phosphate + NAD(+) = dihydroxyacetone phosphate + NADH + H(+) [RHEA:11092]
  sn-glycerol 3-phosphate + NADP(+) = dihydroxyacetone phosphate + NADPH + H(+) [RHEA:11096]
